Pathway: Benzoate degradation - Halopseudomonas phragmitis
KEGG pathway ppha00362
Organism: Halopseudomonas phragmitis (Prokaryotes > Bacteria > other Gammaproteobacteria > Halopseudomonas)
Genes are placed on KEGG's reference pathway by orthology. The organism may not use every step.
Only part of this genome's gene assignments is listed here.
Class: Metabolism > Xenobiotics biodegradation and metabolism

[Reactions]
- Catechol => 2-Hydroxymuconate semialdehyde. Catechol + Oxygen <=> 2-Hydroxymuconate semialdehyde (R00816, EC 1.13.11.2). Catalysed by catechol 2,3-dioxygenase: BVH74_06140.
- 4-Hydroxy-2-oxopentanoate => Acetaldehyde + Pyruvate. Acetaldehyde + Pyruvate <=> 4-Hydroxy-2-oxopentanoate (R00750, EC 4.1.3.39). Catalysed by 4-hydroxy 2-oxovalerate aldolase: BVH74_06165, BVH74_11175.
- Acetaldehyde <=> Acetyl-CoA. Acetaldehyde + CoA + NAD+ <=> Acetyl-CoA + NADH + H+ (R00228, EC 1.2.1.10). Catalysed by acetaldehyde dehydrogenase: BVH74_16345; acetaldehyde/propanal dehydrogenase: BVH74_17965.
- 2-Hydroxymuconate semialdehyde => 2-Hydroxymuconate. 2-Hydroxymuconate semialdehyde + NAD+ + H2O <=> 2-Hydroxymuconate + NADH + H+ (R02762, EC 1.2.1.85). Catalysed by aminomuconate-semialdehyde/2-hydroxymuconate-6-semialdehyde dehydrogenase: BVH74_06145.
- gamma-Oxalocrotonate => 2-Hydroxy-2,4-pentadienoate. gamma-Oxalocrotonate <=> 2-Hydroxy-2,4-pentadienoate + CO2 (R02602, EC 4.1.1.77). Catalysed by 2-oxo-3-hexenedioate decarboxylase: BVH74_06170.
- 3-Oxoadipyl-CoA => Succinyl-CoA + Acetyl-CoA. Succinyl-CoA + Acetyl-CoA <=> CoA + 3-Oxoadipyl-CoA (R00829, EC 2.3.1.16). Catalysed by acetyl-CoA acyltransferase: BVH74_12895.
- 2-Carboxy-2,5-dihydro-5-oxofuran-2-acetate <=> 2-Oxo-2,3-dihydrofuran-5-acetate. 2-Carboxy-2,5-dihydro-5-oxofuran-2-acetate <=> 2-Oxo-2,3-dihydrofuran-5-acetate + CO2 (R03470, EC 4.1.1.44). Catalysed by 4-carboxymuconolactone decarboxylase: BVH74_04055, BVH74_17060.
- 4-Hydroxybenzoyl-CoA => 4-Hydroxybenzoate. 4-Hydroxybenzoyl-CoA + H2O <=> 4-Hydroxybenzoate + CoA (R01301, EC 3.1.2.23). Catalysed by 4-hydroxybenzoyl-CoA thioesterase: BVH74_10005.
- 3-Oxopimeloyl-CoA => Glutaryl-CoA. 3-Oxopimeloyl-CoA + CoA <=> Glutaryl-CoA + Acetyl-CoA (R05586, EC 2.3.1.16). Catalysed by acetyl-CoA acyltransferase: BVH74_12895.
- Crotonoyl-CoA => (S)-3-Hydroxybutanoyl-CoA. (S)-3-Hydroxybutanoyl-CoA <=> Crotonoyl-CoA + H2O (R03026, EC 4.2.1.17). Catalysed by enoyl-CoA hydratase: BVH74_17895.
- Acetoacetyl-CoA => Acetyl-CoA. 2 Acetyl-CoA <=> CoA + Acetoacetyl-CoA (R00238, EC 2.3.1.16, 2.3.1.9). Catalysed by acetyl-CoA C-acetyltransferase: BVH74_01995, BVH74_07915, BVH74_10995, BVH74_17605, BVH74_17635; acetyl-CoA acyltransferase: BVH74_12895.
- Glutaconyl-1-CoA => Crotonoyl-CoA. Glutaconyl-1-CoA <=> Crotonoyl-CoA + CO2 (R03028, EC 1.3.8.6, 7.2.4.5). Catalysed by carboxybiotin decarboxylase: BVH74_10360.
- 3-Sulfocatechol => 2-Hydroxymuconate. 3-Sulfocatechol + Oxygen + H2O <=> 2-Hydroxymuconate + Sulfite (R07795, EC 1.13.11.2). Catalysed by catechol 2,3-dioxygenase: BVH74_06140.
